Protoporphyrin-IX biosynthesis in Kaistia soli DSM 19436

Class: Porphyrin-containing compound metabolism. Proteins placed by automatic annotation (unreviewed entries).

Sub-pathway: 5-aminolevulinate from glycine
Step 1 of 1: 5-aminolevulinate synthase (EC 2.3.1.37). Genes: SAMN02745157_4593 (A0A1M5LHX3)
  succinyl-CoA + glycine + H(+) = 5-aminolevulinate + CO2 + CoA [RHEA:12921]

Sub-pathway: coproporphyrinogen-III from 5-aminolevulinate
Step 1 of 4: porphobilinogen synthase (EC 4.2.1.24). Genes: SAMN02745157_4295 (A0A1M5K5Y4)
  2 5-aminolevulinate = porphobilinogen + 2 H2O + H(+) [RHEA:24064]
Step 2 of 4: hydroxymethylbilane synthase (EC 2.5.1.61). Genes: hemC (SAMN02745157_2400, A0A1M5CMB7)
  4 porphobilinogen + H2O = hydroxymethylbilane + 4 NH4(+) [RHEA:13185]
Step 4 of 4: uroporphyrinogen decarboxylase (EC 4.1.1.37). Genes: hemE (SAMN02745157_2483, A0A1M5CVX6)
  uroporphyrinogen III + 4 H(+) = coproporphyrinogen III + 4 CO2 [RHEA:19865]

Sub-pathway: protoporphyrinogen-IX from coproporphyrinogen-III (AdoMet route)
Step 1 of 1: coproporphyrinogen dehydrogenase (EC 1.3.98.3). Genes: SAMN02745157_0037 (A0A1M5NYG7)
  coproporphyrinogen III + 2 S-adenosyl-L-methionine = protoporphyrinogen IX + 2 5'-deoxyadenosine + 2 L-methionine + 2 CO2 [RHEA:15425]

Sub-pathway: protoporphyrinogen-IX from coproporphyrinogen-III (O2 route)
Step 1 of 1: coproporphyrinogen oxidase (EC 1.3.3.3). Genes: hemF (SAMN02745157_1766, A0A1M4ZAZ9)
  coproporphyrinogen III + O2 + 2 H(+) = protoporphyrinogen IX + 2 CO2 + 2 H2O [RHEA:18257]

Sub-pathway: protoporphyrin-IX from protoporphyrinogen-IX
Step 1 of 1. Genes: SAMN02745157_2482 (A0A1M5CVW2)
  protoporphyrinogen IX + 3 A = protoporphyrin IX + 3 AH2 [RHEA:62000]

Not placed at a step:
Other members. Genes: SAMN02745157_2889 (A0A1M5E4G6)
